293424.5 (emmamglass/bacterialvaginosis_interactions): Cysteine and methionine metabolism
Organism: uncultured Gardnerella sp.
13 reactions and 14 genes.
The model file names no subsystems; reactions are grouped by the subsystem or pathway that their identifiers have in BiGG, VMH, KEGG or MetaCyc, so a group may be only a fragment of its pathway.
Identifiers like daa:AKL17_2636 are KEGG genes, often of other species, which seem to stand in for this genome's matching genes.

reaction | equation | compartment | EC | gene rule | PMID
5-Methyltetrahydrofolate:L-homocysteine S-methyltransferase | Homocysteine + 5-Methyltetrahydrofolate <-> L-Methionine + Tetrahydrofolate | cytosol | 2.1.1.13 | daa:AKL17_2636 | -
DNA (cytosine-5-)-methyltransferase | S-Adenosyl-L-methionine + DNA cytosine <-> S-Adenosyl-homocysteine + DNA 5-methylcytosine + H+ | cytosol | 2.1.1.37 | dsw:QR90_05065 or bhy:BHWA1_00699 or mbh:MMB_0688 or sgq:SGLAD_v1c04160 or lsn:LSA_1p00140 | -
S-Adenosyl-L-homocysteine homocysteinylribohydrolase | H2O + S-Adenosyl-homocysteine <-> S-Ribosylhomocysteine + Adenine | cytosol | 3.2.2.9 | gva:HMPREF0424_0220 | -
5'-methylthioadenosine nucleosidase | 5-Methylthioadenosine + H2O <-> 5-Methylthio-D-ribose + Adenine | cytosol | 3.2.2.16, 3.2.2.9 | gva:HMPREF0424_0220 | -
Serine Acetyltransferase | L-Serine + Acetyl-CoA <-> CoA + O-Acetyl-L-serine | cytosol | 2.3.1.30 | gvh:HMPREF9231_0552 or mpl:Mpal_1220 | -
Cysteine Synthase | H2S + O-Acetyl-L-serine -> Acetate + L-Cysteine | cytosol | 2.5.1.47, 2.5.1.65 | gvg:HMPREF0421_21031 or pfla:Pflav_073950 | -
CGT | Mercaptopyruvate + L-Glutamate <-> 2-Oxoglutarate + L-Cysteine | cytosol | 2.6.1.1, 2.6.1.3 | gva:HMPREF0424_1220 | -
L-Cysteate:2-oxoglutarate aminotransferase | L-Cysteate + 2-Oxoglutarate <-> 3-Sulfopyruvate + L-Glutamate | cytosol | 2.6.1.1 | gva:HMPREF0424_1220 | -
3-Sulfino-L-Alanine:2-Oxoglutarate Aminotransferase | 3-Sulfinoalanine + 2-Oxoglutarate <-> 3-Sulfinopyruvate + L-Glutamate | cytosol | 2.6.1.1 | gva:HMPREF0424_1220 | -
L-Serine hydro-lyase (deaminating) | L-Serine <-> Dehydroalanine + H2O | cytosol | 4.3.1.17 | gva:HMPREF0424_0569 | -
3'-Phosphoadenylyl Sulfate:2-Aminoacrylate C-Sulfotransferase | 3-phosphoadenylylsulfate + H+ + Dehydroalanine <-> Adenosine 3-5-bisphosphate + L-Cysteate | cytosol | - | - | -
L-cysteate bisulfite-lyase (deaminating) | H2O + L-Cysteate <-> NH3 + Pyruvate + Sulfite | cytosol | 4.4.1.25 | - | -
3-Mercaptolactate:NAD+ oxidoreductase | 3-Mercaptolactate + NAD <-> NADH + H+ + Mercaptopyruvate | cytosol | 1.1.1.27 | gvh:HMPREF9231_0845 | -

Genes: daa:AKL17_2636, gvg:HMPREF0421_21031, pfla:Pflav_073950, dsw:QR90_05065, bhy:BHWA1_00699, mbh:MMB_0688, sgq:SGLAD_v1c04160, lsn:LSA_1p00140, gva:HMPREF0424_1220, gvh:HMPREF9231_0552, mpl:Mpal_1220, gva:HMPREF0424_0569, gva:HMPREF0424_0220, gvh:HMPREF9231_0845